Na+-translocating NADH dehydrogenase in Gibbsiella quercinecans FRB97

Genome GCF_002291425.1 (Gammaproteobacteria); 7 of 7 orthologous groups present.

- NqrA, Na+-transporting NADH:ubiquinone oxidoreductase, subunit NqrA (COG1726; EC 7.2.1.1): AWC35_RS16085 (WP_095847242.1, 449 aa)
  a ubiquinone + n Na(+)(in) + NADH + H(+) = a ubiquinol + n Na(+)(out) + NAD(+)
- NqrB, Na+-transporting NADH:ubiquinone oxidoreductase, subunit NqrB (COG1805; EC 7.2.1.1): AWC35_RS16090 (WP_095847243.1, 413 aa)
  a ubiquinone + n Na(+)(in) + NADH + H(+) = a ubiquinol + n Na(+)(out) + NAD(+)
- NqrC, Na+-transporting NADH:ubiquinone oxidoreductase, subunit NqrC (COG2869; EC 7.2.1.1): AWC35_RS16095 (WP_095847244.1, 265 aa)
  a ubiquinone + n Na(+)(in) + NADH + H(+) = a ubiquinol + n Na(+)(out) + NAD(+)
- NqrD, Na+-transporting NADH:ubiquinone oxidoreductase, subunit NqrD (COG1347; EC 7.2.1.1): AWC35_RS16100 (WP_095847245.1, 209 aa)
  a ubiquinone + n Na(+)(in) + NADH + H(+) = a ubiquinol + n Na(+)(out) + NAD(+)
- NqrE, Na+-transporting NADH:ubiquinone oxidoreductase, subunit NqrE (COG2209; EC 7.2.1.1): AWC35_RS00295 (WP_095844500.1, 198 aa)
  a ubiquinone + n Na(+)(in) + NADH + H(+) = a ubiquinol + n Na(+)(out) + NAD(+)
- NqrF, Na+-transporting NADH:ubiquinone oxidoreductase, subunit NqrF (COG2871; EC 7.2.1.1): AWC35_RS16105 (WP_095847246.1, 407 aa)
  a ubiquinone + n Na(+)(in) + NADH + H(+) = a ubiquinol + n Na(+)(out) + NAD(+)
- NqrM, Na+-NQR maturation protein NqrM (COG2991): AWC35_RS16110 (WP_095847247.1, 75 aa)
